Organism: Pedobacter psychrodurus. Proteins placed by automatic annotation (unreviewed entries).

Sub-pathway: D-xylulose 5-phosphate from L-arabinose (bacterial route)
Step 1 of 3: L-arabinose isomerase (EC 5.3.1.4). Genes: araA (EZ456_06425, A0A4R0Q6E7)
  beta-L-arabinopyranose = L-ribulose [RHEA:14821]
Step 2 of 3: ribulokinase (EC 2.7.1.16). Genes: EZ456_06435 (A0A4V2MR78)
  L-ribulose + ATP = L-ribulose 5-phosphate + ADP + H(+) [RHEA:22072]

Pathway: L-arabinose degradation via L-ribulose (carbohydrate degradation) in Pedobacter psychrodurus.
